MapMan bin: RNA processing > organelle machinery > RNA modification > C-to-U RNA editing > PPR-type RNA editing factor activities > RNA editing factor (MEF35)
Species: Populus trichocarpa
Database: MapMan bin assignment (PLAZA 5.0)
Identifier: 16.11.3.3.4.25
Parent bin: RNA processing > organelle machinery > RNA modification > C-to-U RNA editing > PPR-type RNA editing factor activities

Genes assigned to this bin (1):
- LOC7495830 (pentatricopeptide repeat-containing protein At4g14050, mitochondrial)
